Organism: Gossypium raimondii
Source: PlantRegMap
Method: promoter scan with the factor's binding motif, no further support

Genes with the motif in their promoter (1137):
Gorai.006G017700, Gorai.005G100800, Gorai.002G147400, Gorai.004G176600, Gorai.005G099900, Gorai.001G007100, Gorai.008G047900, Gorai.013G182700, Gorai.002G172300, Gorai.004G244000, Gorai.003G132400, Gorai.003G169500, Gorai.008G127200, Gorai.002G225000, Gorai.008G231600, Gorai.010G176100, Gorai.008G238300, Gorai.005G092700, Gorai.003G011200, Gorai.003G091900, Gorai.005G258700, Gorai.010G129900, Gorai.005G253600, Gorai.005G090300, Gorai.002G090400,
Gorai.007G130400, Gorai.007G054700, Gorai.009G200800, Gorai.007G297800, Gorai.007G194900, Gorai.002G062500, Gorai.009G428100, Gorai.011G096000, Gorai.009G038000, Gorai.009G148000, Gorai.007G161600, Gorai.003G074300, Gorai.008G180000, Gorai.008G040500, Gorai.007G060600, Gorai.001G008300, Gorai.007G300000, Gorai.013G255000, Gorai.013G235500, Gorai.011G202200, Gorai.009G150800, Gorai.002G076600, Gorai.013G203900, Gorai.008G166100, Gorai.013G127700,
Gorai.012G076400, Gorai.002G118900, Gorai.012G044000, Gorai.008G127000, Gorai.005G151000, Gorai.007G185300, Gorai.004G247900, Gorai.003G008400, Gorai.004G070200, Gorai.002G211500, Gorai.010G061900, Gorai.006G064800, Gorai.008G200500, Gorai.008G121100, Gorai.002G267900, Gorai.004G061600, Gorai.009G082000, Gorai.008G163800, Gorai.004G130800, Gorai.008G097800, Gorai.013G043300, Gorai.007G158100, Gorai.006G018900, Gorai.009G082500, Gorai.011G121300,
Gorai.005G011100, Gorai.001G273200, Gorai.007G043600, Gorai.012G179600, Gorai.009G066500, Gorai.006G132700, Gorai.013G161800, Gorai.001G150200, Gorai.007G037500, Gorai.001G148800, Gorai.012G005200, Gorai.011G178500, Gorai.007G258600, Gorai.006G206100, Gorai.005G181400, Gorai.010G133600, Gorai.002G074700, Gorai.002G061000, Gorai.013G229200, Gorai.008G284400, Gorai.013G130700, Gorai.005G123100, Gorai.013G142900, Gorai.006G215900, Gorai.001G066100,
Gorai.011G260200, Gorai.012G058200, Gorai.004G048400, Gorai.004G285000, Gorai.012G170500, Gorai.012G020000, Gorai.001G173900, Gorai.008G189400, Gorai.009G118200, Gorai.002G073800, Gorai.001G199600, Gorai.004G136600, Gorai.002G051100, Gorai.008G051600, Gorai.004G229800, Gorai.003G003100, Gorai.010G105900, Gorai.003G128900, Gorai.009G144200, Gorai.008G248900, Gorai.008G235600, Gorai.011G180800, Gorai.009G122500, Gorai.009G248900, Gorai.013G032100,
Gorai.009G288000, Gorai.006G236700, Gorai.007G065000, Gorai.005G210600, Gorai.005G261700, Gorai.002G177200, Gorai.013G053100, Gorai.012G177900, Gorai.007G226200, Gorai.004G013800, Gorai.009G227400, Gorai.009G284500, Gorai.007G091000, Gorai.012G137900, Gorai.007G238400, Gorai.006G149700, Gorai.007G278300, Gorai.010G135800, Gorai.001G201700, Gorai.013G229700, Gorai.013G148500, Gorai.009G190100, Gorai.007G180000, Gorai.008G035800, Gorai.008G224600,
Gorai.004G252200, Gorai.006G147600, Gorai.008G088600, Gorai.006G089100, Gorai.007G158700, Gorai.009G135300, Gorai.011G073500, Gorai.N011300, Gorai.011G118800, Gorai.009G074800, Gorai.004G138400, Gorai.006G020200, Gorai.003G161600, Gorai.011G284400, Gorai.007G332400, Gorai.008G163700, Gorai.010G085900, Gorai.007G343300, Gorai.006G254300, Gorai.006G168800, Gorai.012G153900, Gorai.004G030100, Gorai.009G246900, Gorai.004G150600, Gorai.009G026500,
Gorai.013G196900, Gorai.011G082400, Gorai.011G057300, Gorai.010G049400, Gorai.003G122600, Gorai.012G156200, Gorai.010G244900, Gorai.003G034500, Gorai.013G233100, Gorai.006G170700, Gorai.011G209700, Gorai.001G028200, Gorai.009G236600, Gorai.001G134800, Gorai.009G330100, Gorai.004G033300, Gorai.005G261500, Gorai.007G074100, Gorai.005G049700, Gorai.002G124200, Gorai.006G181700, Gorai.007G049400, Gorai.005G004800, Gorai.008G096600, Gorai.002G096800,
Gorai.013G093800, Gorai.012G045800, Gorai.010G166000, Gorai.001G273500, Gorai.013G132100, Gorai.004G219600, Gorai.012G011500, Gorai.004G168600, Gorai.002G026700, Gorai.002G070700, Gorai.008G212500, Gorai.002G098000, Gorai.007G290900, Gorai.007G342500, Gorai.011G191900, Gorai.009G428300, Gorai.008G142300, Gorai.013G148900, Gorai.005G166500, Gorai.010G132800, Gorai.011G034500, Gorai.004G061200, Gorai.009G043700, Gorai.011G203100, Gorai.N002400,
Gorai.002G218700, Gorai.004G087200, Gorai.002G038600, Gorai.009G185500, Gorai.009G113500, Gorai.012G131600, Gorai.011G108700, Gorai.008G185200, Gorai.008G290100, Gorai.008G258700, Gorai.002G229200, Gorai.002G141200, Gorai.013G234800, Gorai.004G184700, Gorai.009G173600, Gorai.008G197200, Gorai.009G218200, Gorai.009G120500, Gorai.003G008500, Gorai.002G035100, Gorai.002G020900, Gorai.013G074400, Gorai.007G249000, Gorai.009G317900, Gorai.006G124900,
Gorai.007G245300, Gorai.006G075100, Gorai.002G011300, Gorai.005G049500, Gorai.001G078800, Gorai.004G197000, Gorai.009G090000, Gorai.004G070100, Gorai.009G310000, Gorai.009G191000, Gorai.013G052200, Gorai.009G107100, Gorai.011G095900, Gorai.001G092600, Gorai.008G251900, Gorai.010G092800, Gorai.004G232600, Gorai.005G051600, Gorai.001G124600, Gorai.010G011600, Gorai.001G193000, Gorai.009G136400, Gorai.001G232700, Gorai.003G031300, Gorai.012G033200,
Gorai.003G117900, Gorai.007G362000, Gorai.009G310600, Gorai.010G132300, Gorai.006G137400, Gorai.008G021600, Gorai.006G028600, Gorai.013G207700, Gorai.013G120900, Gorai.002G257100, Gorai.010G137800, Gorai.008G112400, Gorai.001G112000, Gorai.007G244800, Gorai.010G139800, Gorai.006G215800, Gorai.010G015800, Gorai.002G148000, Gorai.013G205700, Gorai.013G143500, Gorai.013G089500, Gorai.009G118800, Gorai.001G038700, Gorai.007G152700, Gorai.003G023700,
Gorai.001G008600, Gorai.003G093800, Gorai.011G293200, Gorai.008G163400, Gorai.005G023700, Gorai.011G014200, Gorai.002G158100, Gorai.012G154700, Gorai.013G153400, Gorai.008G284500, Gorai.007G044100, Gorai.012G177300, Gorai.010G170100, Gorai.004G095700, Gorai.009G028900, Gorai.002G071600, Gorai.009G080400, Gorai.007G248900, Gorai.002G164000, Gorai.003G120600, Gorai.N017200, Gorai.010G098300, Gorai.011G174800, Gorai.002G197700, Gorai.009G427700,
Gorai.006G063700, Gorai.002G165800, Gorai.006G257900, Gorai.002G026000, Gorai.003G131900, Gorai.010G141600, Gorai.006G057300, Gorai.013G095700, Gorai.005G082400, Gorai.006G272800, Gorai.001G082300, Gorai.010G104600, Gorai.004G133000, Gorai.004G014100, Gorai.007G247000, Gorai.004G031200, Gorai.013G072000, Gorai.007G359600, Gorai.003G018400, Gorai.011G267200, Gorai.007G356600, Gorai.006G023500, Gorai.009G090700, Gorai.009G095300, Gorai.012G068800,
Gorai.011G206200, Gorai.008G183000, Gorai.012G087400, Gorai.009G224900, Gorai.007G266500, Gorai.009G143900, Gorai.013G186600, Gorai.012G038700, Gorai.009G271400, Gorai.008G125400, Gorai.011G017400, Gorai.011G284600, Gorai.004G247700, Gorai.002G009000, Gorai.010G158800, Gorai.013G183100, Gorai.013G161200, Gorai.010G078400, Gorai.002G112100, Gorai.007G081200, Gorai.004G116100, Gorai.001G227900, Gorai.009G213700, Gorai.011G048200, Gorai.009G149400,
Gorai.005G097700, Gorai.007G322800, Gorai.007G353500, Gorai.010G171800, Gorai.002G068600, Gorai.007G119300, Gorai.007G287400, Gorai.011G015700, Gorai.007G331000, Gorai.003G001000, Gorai.004G131800, Gorai.010G216000, Gorai.004G169000, Gorai.004G149600, Gorai.005G068900, Gorai.012G178700, Gorai.008G231300, Gorai.013G019300, Gorai.010G133100, Gorai.008G007300, Gorai.008G177800, Gorai.012G177800, Gorai.005G030300, Gorai.004G068100, Gorai.010G168400,
Gorai.006G036300, Gorai.008G256300, Gorai.009G218500, Gorai.001G102700, Gorai.011G187700, Gorai.002G049200, Gorai.008G275500, Gorai.013G132500, Gorai.007G277100, Gorai.001G092900, Gorai.008G118100, Gorai.009G038200, Gorai.001G274000, Gorai.004G155700, Gorai.001G011100, Gorai.013G237000, Gorai.008G050600, Gorai.003G025300, Gorai.011G035300, Gorai.007G156300, Gorai.003G182400, Gorai.008G160500, Gorai.004G030000, Gorai.012G090800, Gorai.008G222600,
Gorai.006G014600, Gorai.009G087700, Gorai.008G117500, Gorai.010G032700, Gorai.002G265000, Gorai.003G088000, Gorai.005G070300, Gorai.003G010800, Gorai.010G121700, Gorai.006G213600, Gorai.006G219600, Gorai.011G079300, Gorai.009G186700, Gorai.004G215400, Gorai.008G280500, Gorai.001G195500, Gorai.006G039400, Gorai.007G244200, Gorai.010G192300, Gorai.013G007100, Gorai.002G051500, Gorai.002G205400, Gorai.012G161800, Gorai.011G168200, Gorai.012G128700,
Gorai.008G137800, Gorai.004G254300, Gorai.009G431700, Gorai.001G184000, Gorai.010G043800, Gorai.004G119500, Gorai.008G010500, Gorai.012G076500, Gorai.010G241600, Gorai.003G104900, Gorai.009G010300, Gorai.013G015000, Gorai.009G230100, Gorai.008G139600, Gorai.005G172800, Gorai.006G073900, Gorai.013G080100, Gorai.013G024800, Gorai.003G086900, Gorai.009G071900, Gorai.006G072700, Gorai.008G245500, Gorai.005G077900, Gorai.006G222600, Gorai.010G242200,
Gorai.006G062000, Gorai.009G096700, Gorai.002G097500, Gorai.006G250700, Gorai.013G179300, Gorai.009G141700, Gorai.013G155000, Gorai.010G218200, Gorai.009G389900, Gorai.003G115500, Gorai.004G099800, Gorai.006G115200, Gorai.013G022600, Gorai.001G259400, Gorai.005G170800, Gorai.011G073000, Gorai.009G450500, Gorai.002G081500, Gorai.002G113000, Gorai.011G208800, Gorai.010G033100, Gorai.004G182800, Gorai.005G081900, Gorai.013G043500, Gorai.012G042300,
Gorai.010G109500, Gorai.007G078400, Gorai.005G143500, Gorai.007G291200, Gorai.012G097700, Gorai.002G005900, Gorai.011G212700, Gorai.007G228300, Gorai.011G068400, Gorai.004G242200, Gorai.006G039300, Gorai.007G081100, Gorai.008G093200, Gorai.N022500, Gorai.001G205600, Gorai.004G127200, Gorai.002G097900, Gorai.006G005200, Gorai.013G214500, Gorai.005G264200, Gorai.005G128800, Gorai.013G114100, Gorai.013G077300, Gorai.011G074900, Gorai.009G033600,
Gorai.007G034200, Gorai.008G129500, Gorai.006G182100, Gorai.002G193600, Gorai.005G218100, Gorai.002G098400, Gorai.004G211500, Gorai.012G091100, Gorai.009G000400, Gorai.005G034200, Gorai.011G119200, Gorai.011G106000, Gorai.012G074600, Gorai.001G206700, Gorai.005G187500, Gorai.007G068400, Gorai.009G440200, Gorai.002G202400, Gorai.007G110200, Gorai.002G078500, Gorai.009G180000, Gorai.011G039800, Gorai.008G017300, Gorai.003G057100, Gorai.010G066400,
Gorai.007G132800, Gorai.009G431400, Gorai.008G142900, Gorai.009G320400, Gorai.009G213900, Gorai.003G110300, Gorai.009G108900, Gorai.013G211600, Gorai.013G075600, Gorai.009G337900, Gorai.007G330000, Gorai.010G000300, Gorai.013G084800, Gorai.012G119100, Gorai.001G178900, Gorai.008G020400, Gorai.004G286600, Gorai.002G196500, Gorai.008G202300, Gorai.008G234900, Gorai.010G010300, Gorai.006G017300, Gorai.010G232900, Gorai.003G114600, Gorai.010G135900,
Gorai.011G202000, Gorai.006G093900, Gorai.010G193200, Gorai.004G054000, Gorai.012G028400, Gorai.005G251300, Gorai.004G066600, Gorai.010G016200, Gorai.004G016300, Gorai.013G160600, Gorai.013G020300, Gorai.002G091300, Gorai.009G164600, Gorai.009G288200, Gorai.009G370500, Gorai.001G119200, Gorai.008G144600, Gorai.010G076100, Gorai.005G098800, Gorai.006G139000, Gorai.012G174000, Gorai.001G179900, Gorai.010G053000, Gorai.013G269500, Gorai.008G263500,
Gorai.008G091100, Gorai.006G149000, Gorai.004G224300, Gorai.003G106200, Gorai.006G246800, Gorai.007G011400, Gorai.013G232800, Gorai.008G291600, Gorai.011G137500, Gorai.011G066100, Gorai.005G099600, Gorai.010G077400, Gorai.010G213300, Gorai.011G063600, Gorai.013G231500, Gorai.004G160700, Gorai.013G140900, Gorai.010G115800, Gorai.007G180600, Gorai.002G225500, Gorai.006G153300, Gorai.013G110100, Gorai.011G051300, Gorai.004G104500, Gorai.008G156100,
Gorai.004G285700, Gorai.013G062500, Gorai.005G049600, Gorai.012G130400, Gorai.004G154700, Gorai.007G241400, Gorai.013G120400, Gorai.008G010800, Gorai.013G029700, Gorai.003G046000, Gorai.010G240300, Gorai.008G043100, Gorai.010G232400, Gorai.013G185600, Gorai.004G031300, Gorai.005G099500, Gorai.002G130700, Gorai.008G035000, Gorai.008G171900, Gorai.011G029400, Gorai.006G023400, Gorai.002G096900, Gorai.008G042100, Gorai.004G066200, Gorai.009G073700,
Gorai.009G362500, Gorai.009G259700, Gorai.001G204800, Gorai.006G107300, Gorai.009G409100, Gorai.009G067000, Gorai.005G106000, Gorai.007G173800, Gorai.012G119400, Gorai.001G182800, Gorai.001G071900, Gorai.007G232200, Gorai.013G185700, Gorai.009G105700, Gorai.005G052500, Gorai.008G285700, Gorai.008G114900, Gorai.004G218500, Gorai.011G005900, Gorai.013G034800, Gorai.008G294200, Gorai.007G197600, Gorai.007G169500, Gorai.013G261900, Gorai.010G253900,
Gorai.009G344200, Gorai.006G187400, Gorai.008G164000, Gorai.007G046400, Gorai.003G127200, Gorai.006G207400, Gorai.008G042000, Gorai.013G028600, Gorai.006G041500, Gorai.004G208200, Gorai.011G183400, Gorai.010G132200, Gorai.013G027300, Gorai.007G019400, Gorai.013G266100, Gorai.002G113300, Gorai.009G395800, Gorai.002G250400, Gorai.001G055400, Gorai.013G249900, Gorai.013G127300, Gorai.012G123500, Gorai.001G037800, Gorai.006G253900, Gorai.009G109600,
Gorai.001G024100, Gorai.001G178300, Gorai.009G374400, Gorai.005G072800, Gorai.007G220600, Gorai.004G222100, Gorai.006G006500, Gorai.011G203600, Gorai.013G191800, Gorai.002G237800, Gorai.001G212100, Gorai.003G112300, Gorai.008G100000, Gorai.008G187200, Gorai.010G114900, Gorai.008G261400, Gorai.013G027200, Gorai.011G235500, Gorai.007G065900, Gorai.001G181600, Gorai.002G178100, Gorai.004G252300, Gorai.009G342600, Gorai.006G119000, Gorai.010G106100,
Gorai.011G014300, Gorai.012G115800, Gorai.007G154200, Gorai.001G125600, Gorai.003G130500, Gorai.010G133300, Gorai.002G177100, Gorai.013G040700, Gorai.002G071200, Gorai.004G221500, Gorai.010G094400, Gorai.003G128400, Gorai.004G271400, Gorai.001G256400, Gorai.001G032700, Gorai.004G075300, Gorai.012G095700, Gorai.006G087700, Gorai.011G029800, Gorai.011G035500, Gorai.008G018500, Gorai.006G096600, Gorai.006G093700, Gorai.009G404700, Gorai.011G138800,
Gorai.010G239100, Gorai.006G131200, Gorai.001G131600, Gorai.009G121900, Gorai.013G201700, Gorai.011G038900, Gorai.009G099100, Gorai.001G063100, Gorai.003G183000, Gorai.008G010600, Gorai.010G132400, Gorai.012G177500, Gorai.009G080600, Gorai.003G074700, Gorai.007G094600, Gorai.007G244400, Gorai.008G161100, Gorai.002G105900, Gorai.009G236500, Gorai.007G196800, Gorai.006G125100, Gorai.012G159100, Gorai.009G216800, Gorai.004G023400, Gorai.007G346400,
Gorai.007G313400, Gorai.009G197400, Gorai.005G120500, Gorai.001G003700, Gorai.006G074800, Gorai.013G103000, Gorai.011G053900, Gorai.002G139200, Gorai.010G218800, Gorai.009G026000, Gorai.001G093300, Gorai.007G158800, Gorai.009G400600, Gorai.013G077800, Gorai.007G019700, Gorai.012G055000, Gorai.006G226500, Gorai.007G208800, Gorai.012G056900, Gorai.005G032600, Gorai.008G289900, Gorai.007G306000, Gorai.004G054800, Gorai.009G124400, Gorai.006G238500,
Gorai.004G011200, Gorai.011G118000, Gorai.001G238800, Gorai.012G151100, Gorai.013G195800, Gorai.002G138200, Gorai.013G152600, Gorai.009G112200, Gorai.013G169500, Gorai.007G061300, Gorai.007G363300, Gorai.009G062200, Gorai.011G230300, Gorai.009G036500, Gorai.013G244800, Gorai.N024600, Gorai.002G038300, Gorai.007G167900, Gorai.008G249800, Gorai.003G068900, Gorai.009G408900, Gorai.007G375400, Gorai.010G246000, Gorai.013G160500, Gorai.008G004400,
Gorai.008G246200, Gorai.006G109300, Gorai.006G129300, Gorai.008G228200, Gorai.003G052200, Gorai.012G088800, Gorai.009G080000, Gorai.011G121200, Gorai.008G180900, Gorai.001G140100, Gorai.008G126800, Gorai.013G160100, Gorai.009G352100, Gorai.012G125400, Gorai.006G231500, Gorai.001G209500, Gorai.008G264300, Gorai.001G199700, Gorai.008G037200, Gorai.006G054600, Gorai.007G082700, Gorai.003G100100, Gorai.011G094100, Gorai.008G179000, Gorai.010G176800,
Gorai.009G441600, Gorai.010G106800, Gorai.003G127900, Gorai.011G206500, Gorai.009G012500, Gorai.010G232800, Gorai.012G031900, Gorai.002G114800, Gorai.004G181400, Gorai.010G134000, Gorai.010G102600, Gorai.006G165700, Gorai.008G137500, Gorai.005G043400, Gorai.007G073500, Gorai.010G096100, Gorai.001G156100, Gorai.009G096000, Gorai.005G076200, Gorai.001G106400, Gorai.011G125000, Gorai.007G017800, Gorai.006G235100, Gorai.007G136400, Gorai.008G005900,
Gorai.007G257100, Gorai.008G273300, Gorai.009G186800, Gorai.010G202900, Gorai.009G390100, Gorai.009G130100, Gorai.002G236300, Gorai.012G098600, Gorai.007G117100, Gorai.006G158800, Gorai.008G004600, Gorai.007G371300, Gorai.013G219300, Gorai.013G246900, Gorai.008G293500, Gorai.002G169500, Gorai.006G235900, Gorai.004G068200, Gorai.003G169800, Gorai.010G131900, Gorai.012G174400, Gorai.012G032500, Gorai.005G083400, Gorai.001G156200, Gorai.001G120900,
Gorai.001G017500, Gorai.007G155000, Gorai.007G178400, Gorai.008G063500, Gorai.009G103400, Gorai.001G175700, Gorai.012G179800, Gorai.008G132300, Gorai.013G002600, Gorai.012G178300, Gorai.003G101500, Gorai.009G245300, Gorai.007G336900, Gorai.005G121800, Gorai.005G042300, Gorai.009G233300, Gorai.013G077600, Gorai.007G245500, Gorai.009G116800, Gorai.005G118300, Gorai.005G185600, Gorai.008G129800, Gorai.005G047900, Gorai.010G206800, Gorai.004G291800,
Gorai.011G031100, Gorai.002G195600, Gorai.012G020200, Gorai.006G200400, Gorai.002G240900, Gorai.010G089200, Gorai.002G104000, Gorai.007G262900, Gorai.001G220600, Gorai.012G163800, Gorai.011G045100, Gorai.005G178500, Gorai.007G315100, Gorai.011G099100, Gorai.007G229900, Gorai.008G210500, Gorai.009G318600, Gorai.009G377900, Gorai.007G169900, Gorai.004G273000, Gorai.011G131700, Gorai.009G403500, Gorai.009G432000, Gorai.011G021000, Gorai.013G151600,
Gorai.012G036300, Gorai.007G198900, Gorai.006G111600, Gorai.004G019600, Gorai.013G257400, Gorai.004G225100, Gorai.011G223600, Gorai.006G037800, Gorai.013G152400, Gorai.001G110000, Gorai.002G250000, Gorai.006G179700, Gorai.001G210800, Gorai.011G099500, Gorai.007G021000, Gorai.012G068000, Gorai.010G129800, Gorai.006G114200, Gorai.006G164500, Gorai.012G127000, Gorai.010G241800, Gorai.008G088300, Gorai.006G166700, Gorai.003G170500, Gorai.010G087000,
Gorai.009G312300, Gorai.009G067400, Gorai.001G085100, Gorai.007G133400, Gorai.011G166100, Gorai.013G244700, Gorai.012G019100, Gorai.008G216300, Gorai.009G439500, Gorai.007G263900, Gorai.013G158200, Gorai.003G161500, Gorai.013G036600, Gorai.008G103100, Gorai.007G152900, Gorai.006G161700, Gorai.010G089100, Gorai.005G216300, Gorai.002G012100, Gorai.008G223000, Gorai.005G110500, Gorai.008G196400, Gorai.002G259600, Gorai.003G001800, Gorai.009G414500,
Gorai.010G045800, Gorai.007G196300, Gorai.N003400, Gorai.009G275300, Gorai.004G087700, Gorai.004G087600, Gorai.003G049900, Gorai.009G017300, Gorai.003G077000, Gorai.010G206600, Gorai.010G151000, Gorai.008G247800, Gorai.009G104600, Gorai.002G119100, Gorai.009G252500, Gorai.006G136900, Gorai.013G012500, Gorai.006G027400, Gorai.005G096700, Gorai.004G023700, Gorai.010G056300, Gorai.012G024600, Gorai.007G233900, Gorai.008G059300, Gorai.013G123700,
Gorai.005G220900, Gorai.008G072000, Gorai.013G136800, Gorai.013G127200, Gorai.009G387000, Gorai.011G198400, Gorai.009G274800, Gorai.013G178600, Gorai.005G003100, Gorai.001G055800, Gorai.009G260000, Gorai.005G093000, Gorai.008G067500, Gorai.003G140500, Gorai.010G133200, Gorai.006G016500, Gorai.002G012900, Gorai.002G007900, Gorai.013G242600, Gorai.009G053100, Gorai.001G232600, Gorai.002G054300, Gorai.009G069000, Gorai.004G068900, Gorai.008G297000,
Gorai.006G124200, Gorai.007G108100, Gorai.001G078500, Gorai.012G023600, Gorai.004G169600, Gorai.011G184300, Gorai.007G085600, Gorai.007G331200, Gorai.009G271100, Gorai.004G205900, Gorai.010G106900, Gorai.008G181200, Gorai.004G115500, Gorai.008G032700, Gorai.004G224600, Gorai.011G218300, Gorai.011G288700, Gorai.013G199900, Gorai.008G285300, Gorai.003G061800, Gorai.012G151000, Gorai.005G165900, Gorai.007G085000, Gorai.007G035300, Gorai.012G178000,
Gorai.010G097100, Gorai.002G002000, Gorai.001G051100, Gorai.008G119000, Gorai.012G111800, Gorai.011G170400, Gorai.010G102300, Gorai.011G107000, Gorai.009G429900, Gorai.004G181800, Gorai.002G197800, Gorai.009G407800, Gorai.002G078000, Gorai.004G148700, Gorai.010G046400, Gorai.007G330500, Gorai.010G229400, Gorai.006G166300, Gorai.N018000, Gorai.001G043900, Gorai.004G093500, Gorai.006G163900, Gorai.013G027700, Gorai.006G268100, Gorai.004G196000,
Gorai.010G045500, Gorai.006G089600, Gorai.007G304400, Gorai.007G293000, Gorai.013G164400, Gorai.007G105000, Gorai.012G023000, Gorai.013G047300, Gorai.013G151500, Gorai.N020800, Gorai.007G313100, Gorai.005G207400, Gorai.004G046300, Gorai.007G297500, Gorai.006G257100, Gorai.005G094200, Gorai.013G104700, Gorai.009G412000, Gorai.003G094200, Gorai.010G132700, Gorai.002G210200, Gorai.012G180500, Gorai.007G342700, Gorai.003G011100, Gorai.011G017000,
Gorai.008G096300, Gorai.008G041100, Gorai.007G200200, Gorai.004G033200, Gorai.012G175100, Gorai.002G137500, Gorai.013G007200, Gorai.012G162600, Gorai.001G163500, Gorai.002G105500, Gorai.005G120700, Gorai.008G223100

Regulon: Gorai.013G096100 targets
